Organism: Marinirhabdus gelatinilytica. Proteins placed by automatic annotation (unreviewed entries).

Member: thymidylate synthase (EC 2.1.1.45). Genes: thyA (C8D94_10660, A0A370Q663)
  dUMP + (6R)-5,10-methylene-5,6,7,8-tetrahydrofolate = 7,8-dihydrofolate + dTMP [RHEA:12104]

Pathway: dTTP biosynthesis (pyrimidine metabolism) in Marinirhabdus gelatinilytica.
